Organism: Eucalyptus grandis
Source: MapMan bin assignment (PLAZA 5.0)

Genes assigned to this bin (9):
LOC104425565, LOC104443035, LOC104426753, LOC104441072, LOC104447304, LOC104424763, LOC104414998, LOC104419727, LOC104446898

MapMan bin: Vesicle trafficking > post-Golgi trafficking > target membrane fusion > membrane fusion complexes > Qa-type SNARE components > SYP1-group component
Identifier: 22.3.5.1.1.1
Parent bin: Vesicle trafficking > post-Golgi trafficking > target membrane fusion > membrane fusion complexes > Qa-type SNARE components
